MapMan bin: Coenzyme metabolism > iron-sulfur cluster assembly machinery > cytosolic CIA system > assembly phase > scaffold protein (NBP35)
Species: Sequoiadendron giganteum
Database: MapMan bin assignment (PLAZA 5.0)
Identifier: 7.11.3.1.2
Parent bin: Coenzyme metabolism > iron-sulfur cluster assembly machinery > cytosolic CIA system > assembly phase

Genes assigned to this bin (1):
- SEGI_31184
